Pyridoxine 5'-phosphate biosynthesis in Prauserella sediminis

Class: Cofactor biosynthesis. Proteins placed by automatic annotation (unreviewed entries).

Sub-pathway: pyridoxine 5'-phosphate from D-erythrose 4-phosphate
Step 3 of 5: phosphoserine transaminase (EC 2.6.1.52). Genes: serC (FB384_002400, A0A839XU12)
  4-(phosphooxy)-L-threonine + 2-oxoglutarate = (R)-3-hydroxy-2-oxo-4-phosphooxybutanoate + L-glutamate [RHEA:16573]
  O-phospho-L-serine + 2-oxoglutarate = 3-phosphooxypyruvate + L-glutamate [RHEA:14329]
